Gut microbiome atlas model msp_1172: Ascorbate and aldarate metabolism
Organism: unclassified Christensenellaceae-Catabacteriaceae (metagenomic species pangenome msp_1172)
3 reactions.
The model file names no subsystems; reactions are grouped by the subsystem or pathway that their identifiers have in BiGG, VMH, KEGG or MetaCyc, so a group may be only a fragment of its pathway.

1. 5-Dehydro-4-deoxy-D-glucarate tartronate-semialdehyde-lyase (rxn01990), EC 4.1.2.20
   5-Dehydro-4-deoxy-D-glucarate <=> Pyruvate + Tartronate semialdehyde  (cytosol)

2. rxn02346, EC 4.1.2.20
   Pyruvate + Tartronate semialdehyde <=> 2-Dehydro-3-deoxy-D-glucarate  (cytosol)

3. rxn07489, EC 3.1.3.-
   H2O + L-Galactose 1-phosphate => Phosphate + H+ + L-Galactose  (cytosol)